UMP biosynthesis via salvage pathway in Posidoniimonas corsicana

Class: Pyrimidine metabolism. Proteins placed by automatic annotation (unreviewed entries).

Sub-pathway: UMP from uracil
Step 1 of 1: uracil phosphoribosyltransferase (EC 2.4.2.9). Genes: upp (KOR34_14160, A0A5C5VF40)
  UMP + diphosphate = 5-phospho-alpha-D-ribose 1-diphosphate + uracil [RHEA:13017]
